Organism: Oryza brachyantha
Source: MapMan bin assignment (PLAZA 5.0)

Genes assigned to this bin (1):
- OB11G19270

MapMan bin: RNA processing > organelle machinery > RNA modification > C-to-U RNA editing > PPR-type RNA editing factor activities > RNA editing factor (COD1)
Identifier: 16.11.3.3.4.63
Parent bin: RNA processing > organelle machinery > RNA modification > C-to-U RNA editing > PPR-type RNA editing factor activities
